Chorismate biosynthesis in Halobacillus halophilus DSM 2266

Class: Metabolic intermediate biosynthesis. Proteins placed by automatic annotation (unreviewed entries).

Sub-pathway: chorismate from D-erythrose 4-phosphate and phosphoenolpyruvate
Step 2 of 7: 3-dehydroquinate synthase (EC 4.2.3.4). Genes: aroB (HBHAL_3278, I0JNA4)
  7-phospho-2-dehydro-3-deoxy-D-arabino-heptonate = 3-dehydroquinate + phosphate [RHEA:21968]
Step 3 of 7: 3-dehydroquinate dehydratase (EC 4.2.1.10). Genes: aroQ (HBHAL_3493, I0JNW7)
  3-dehydroquinate = 3-dehydroshikimate + H2O [RHEA:21096]
Step 4 of 7: shikimate dehydrogenase (NADP(+)) (EC 1.1.1.25). Genes: aroE (HBHAL_3593, I0JP69)
  shikimate + NADP(+) = 3-dehydroshikimate + NADPH + H(+) [RHEA:17737]
Step 5 of 7: shikimate kinase (EC 2.7.1.71). Genes: aroK (HBHAL_3507, I0JNY1)
  shikimate + ATP = 3-phosphoshikimate + ADP + H(+) [RHEA:13121]
Step 6 of 7: 3-phosphoshikimate 1-carboxyvinyltransferase (EC 2.5.1.19). Genes: aroA (HBHAL_3274, I0JNA0)
  3-phosphoshikimate + phosphoenolpyruvate = 5-O-(1-carboxyvinyl)-3-phosphoshikimate + phosphate [RHEA:21256]
Step 7 of 7: chorismate synthase (EC 4.2.3.5). Genes: aroF (HBHAL_3279, I0JNA5)
  5-O-(1-carboxyvinyl)-3-phosphoshikimate = chorismate + phosphate [RHEA:21020]
